Prkag1
Organism: Mus musculus (translated from human by orthology)
Evidence: text mining, prediction, high-throughput screens or automatic expansion of pathway diagrams; not curated as such by hand
Identifier: O54950
Protein name: 5'-AMP-activated protein kinase subunit gamma-1

Text-mined or predicted regulation:
Transcription factors without a cited paper, each regulates transcription of Prkag1: Ctcf [PAZAR, DoRothEA confidence D]; Sp4 [ReMap, DoRothEA confidence D]